Organism: Olea europaea
Source: MapMan bin assignment (PLAZA 5.0)

Genes assigned to this bin (9):
Oeu003690.1, Oeu054321.2, Oeu012208.1, Oeu056461.1, Oeu034297.2, Oeu019617.1, Oeu048817.1, Oeu057081.1, Oeu010585.1

MapMan bin: Cytoskeleton organisation > microtubular network > Kinesin microtubule-based motor protein activities > motor protein (Kinesin-12)
Identifier: 20.1.3.10
Parent bin: Cytoskeleton organisation > microtubular network > Kinesin microtubule-based motor protein activities
